One subsystem of EMBL GEMs Bacillus soli NBRC 102451, a genome-scale metabolic model of Bacillus soli NBRC 102451: 111 reactions and 70 genes.
The model file names no subsystems; reactions are grouped by the subsystem or pathway that their identifiers have in BiGG, VMH, KEGG or MetaCyc, so a group may be only a fragment of its pathway.

- 2',3'-Cyclic UMP + H2O → 3'-UMP + H+ in the periplasm. 2',3'-cyclic-nucleotide phosphodiesterase (UMP) (periplasm) (EC 3.1.4.16), encoded by WP_066068145.1.
- 3'-UMP + H2O → Phosphate + Uridine in the periplasm. 3'-nucleotidase (UMP) (periplasm) (EC 3.1.3.6), encoded by WP_066068145.1.
- 2',3'-Cyclic CMP + H2O → 3'-cmp + H+ in the periplasm. 2',3'-cyclic-nucleotide phosphodiesterase (CMP) (periplasm) (EC 3.1.4.16), encoded by WP_066068145.1.
- 3'-cmp + H2O → Cytidine + Phosphate in the periplasm. 3'-nucleotidase (CMP) (periplasm) (EC 3.1.3.6), encoded by WP_066068145.1.
- 2',3'-Cyclic AMP + H2O → 3'-AMP + H+ in the periplasm. 2',3'-cyclic-nucleotide phosphodiesterase (AMP) (periplasm) (EC 3.1.4.16), encoded by WP_066068145.1.
- 3'-AMP + H2O → Adenosine + Phosphate in the periplasm. 3'-nucleotidase (AMP) (periplasm) (EC 3.1.3.6), encoded by WP_066068145.1.
- 2',3'-Cyclic GMP + H2O → 3'-GMP + H+ in the periplasm. 2',3'-cyclic-nucleotide phosphodiesterase (GMP) (periplasm) (EC 3.1.4.16), encoded by WP_066068145.1.
- 3'-GMP + H2O → Guanosine + Phosphate in the periplasm. 3'-nucleotidase (GMP) (periplasm) (EC 3.1.3.6), encoded by WP_066068145.1.
- AMP + ATP ⇌ 2 ADP in the cytosol. Adenylate kinase (EC 2.7.4.3), encoded by WP_066072361.1.
- AMP + GTP ⇌ ADP + GDP in the cytosol. Adentylate kinase (GTP) (EC 2.7.4.4), encoded by WP_066073113.1.
- ATP → CAMP + Diphosphate in the cytosol. Adenylate cyclase (EC 4.6.1.1), no gene assigned.
- CAMP + H2O → AMP + H+ in the cytosol. 3',5'-cyclic-nucleotide phosphodiesterase (EC 3.1.4.53), encoded by WP_084375090.1.
- ATP + H+ + H2O → ITP + Ammonium in the cytosol. ATP amine hydrolysis (spontaneous) (EC 3.5.4.18), spontaneous (no gene).
- H2O + ITP → H+ + IDP + Phosphate in the cytosol. Nucleoside-triphosphatase (ITP) (EC 3.6.1.5), encoded by WP_066063400.1 or WP_066068521.1.
- H2O + ITP → H+ + IMP + Diphosphate in the cytosol. Nucleoside triphosphate pyrophosphorylase (itp) (EC 3.6.1.8), encoded by WP_066063709.1 or WP_066074248.1.
- H2O + IMP → Inosine + Phosphate in the cytosol. 5'-nucleotidase (IMP) (EC 3.1.3.5), encoded by WP_066065833.1.
- Inosine + Phosphate ⇌ Hypoxanthine + Alpha-D-Ribose 1-phosphate in the cytosol. Purine-nucleoside phosphorylase (Inosine) (EC 2.4.2.15), encoded by WP_066060810.1 or WP_066061441.1.
- H2O + Hypoxanthine + Nicotinamide adenine dinucleotide → H+ + Nicotinamide adenine dinucleotide - reduced + Xanthine in the cytosol. Hypoxanthine dehydrogenase (EC 1.17.1.4), encoded by WP_066062342.1 or WP_066064783.1 or (WP_066064775.1 and WP_066064777.1 and WP_066064780.1).
- Phosphate + Xanthosine ⇌ Alpha-D-Ribose 1-phosphate + Xanthine in the cytosol. Purine-nucleoside phosphorylase (Xanthosine) (EC 2.4.2.1), encoded by WP_066060810.1 or WP_066061441.1.
- Adenosine + Phosphate ⇌ Adenine + Alpha-D-Ribose 1-phosphate in the cytosol. Purine-nucleoside phosphorylase (Adenosine) (EC 2.4.2.1), encoded by WP_066060810.1 or WP_066061441.1 or WP_066070483.1.
- Adenine + H+ + H2O → Hypoxanthine + Ammonium in the cytosol. Adenine deaminase (EC 3.5.4.2), encoded by WP_066067911.1 or WP_066073983.1.
- Hypoxanthine + 5-Phospho-alpha-D-ribose 1-diphosphate → IMP + Diphosphate in the cytosol. Hypoxanthine phosphoribosyltransferase (Hypoxanthine) (EC 2.4.2.8), encoded by WP_066073895.1 or WP_066074033.1.
- Deoxyinosine + Phosphate ⇌ 2-Deoxy-D-ribose 1-phosphate + Hypoxanthine in the cytosol. Purine-nucleoside phosphorylase (Deoxyinosine) (EC 2.4.2.4), encoded by WP_066060810.1 or WP_066061441.1.
- Deoxyuridine + Phosphate ⇌ 2-Deoxy-D-ribose 1-phosphate + Uracil in the cytosol. Deoxyuridine phosphorylase (EC 2.4.2.4), encoded by WP_066060813.1 or WP_066070483.1.
- Deoxyadenosine + Phosphate ⇌ 2-Deoxy-D-ribose 1-phosphate + Adenine in the cytosol. Purine-nucleoside phosphorylase (Deoxyadenosine) (EC 2.4.2.1), encoded by WP_066060810.1 or WP_066061441.1 or WP_066070483.1.
- Deoxyguanosine + Phosphate ⇌ 2-Deoxy-D-ribose 1-phosphate + Guanine in the cytosol. Purine-nucleoside phosphorylase (Deoxyguanosine) (EC 2.4.2.4), encoded by WP_066060810.1 or WP_066061441.1.
- Phosphate + Thymidine ⇌ 2-Deoxy-D-ribose 1-phosphate + Thymine in the cytosol. Thymidine phosphorylase (EC 2.4.2.4), encoded by WP_066060813.1.
- Guanine + H+ + H2O → Ammonium + Xanthine in the cytosol. Guanine deaminase (EC 3.5.4.3), encoded by WP_066065029.1 or WP_066069077.1.
- H2O + Nicotinamide adenine dinucleotide + Xanthine → H+ + Nicotinamide adenine dinucleotide - reduced + Urate in the cytosol. Xanthine dehydrogenase (EC 1.17.1.4), encoded by WP_066062342.1 or WP_066064783.1 or (WP_066064775.1 and WP_066064777.1 and WP_066064780.1).
- 5-Phospho-alpha-D-ribose 1-diphosphate + Xanthine → Diphosphate + Xanthosine 5'-phosphate in the cytosol. Xanthine phosphoribosyltransferase (EC 2.4.2.8), encoded by WP_066062696.1 or WP_066074804.1.
- H2O + Xanthosine 5'-phosphate → Phosphate + Xanthosine in the cytosol. 5'-nucleotidase (XMP) (EC 3.1.3.5), encoded by WP_066063139.1 or WP_066065833.1.
- Guanine + 5-Phospho-alpha-D-ribose 1-diphosphate → GMP + Diphosphate in the cytosol. Guanine phosphoribosyltransferase (EC 2.4.2.8), encoded by WP_066073895.1 or WP_066074033.1 or WP_066074804.1.
- ATP + GMP ⇌ ADP + GDP in the cytosol. Guanylate kinase (GMP:ATP) (EC 2.7.4.8), encoded by WP_066068496.1 or WP_066073113.1.
- GMP + H2O → Guanosine + Phosphate in the cytosol. 5'-nucleotidase (GMP) (EC 3.1.3.5), encoded by WP_066063139.1 or WP_066065833.1.
- Guanosine + Phosphate ⇌ Guanine + Alpha-D-Ribose 1-phosphate in the cytosol. Purine-nucleoside phosphorylase (Guanosine) (EC 2.4.2.15), encoded by WP_066060810.1 or WP_066061441.1.
- Phosphate + Uridine ⇌ Alpha-D-Ribose 1-phosphate + Uracil in the cytosol. Pyrimidine-nucleoside phosphorylase (uracil) (EC 2.4.2.3), encoded by WP_066060813.1 or WP_066066920.1.
- 5-Phospho-alpha-D-ribose 1-diphosphate + Uracil → Diphosphate + UMP in the cytosol. Uracil phosphoribosyltransferase (EC 2.4.2.9), encoded by WP_066066589.1 or WP_066072977.1.
- H2O + UMP → Phosphate + Uridine in the cytosol. 5'-nucleotidase (UMP) (EC 3.1.3.5), encoded by WP_066063139.1 or WP_066065833.1 or WP_066066705.1.
- ATP + Uridine → ADP + H+ + UMP in the cytosol. Uridine kinase  ATPUridine (EC 2.7.1.48), encoded by WP_066063970.1.
- ATP + UMP ⇌ ADP + UDP in the cytosol. UMP kinase (EC 2.7.4.4), encoded by WP_066060931.1 or WP_066068786.1.
- GTP + Uridine → GDP + H+ + UMP in the cytosol. Uridine kinase (GTP:Uridine) (EC 2.7.1.48), encoded by WP_066063970.1.
- Adenine + 5-Phospho-alpha-D-ribose 1-diphosphate → AMP + Diphosphate in the cytosol. Adenine phosphoribosyltransferase (EC 2.4.2.8), encoded by WP_066063891.1 or WP_066074804.1.
- Cytosine + H+ + H2O → Ammonium + Uracil in the cytosol. Cytosine deaminase (EC 3.5.4.1), encoded by WP_066065048.1 or WP_066065051.1 or WP_066065074.1.
- ATP + CMP ⇌ ADP + CDP in the cytosol. Cytidylate kinase (CMP) (EC 2.7.4.25), encoded by WP_066060931.1.
- ATP + CDP ⇌ ADP + CTP in the cytosol. Nucleoside-diphosphate kinase (ATP:CDP) (EC 2.7.4.6), encoded by WP_066060974.1.
- CTP + H2O → CDP + H+ + Phosphate in the cytosol. Nucleoside-triphosphatase (CTP) (EC 3.6.1.5), encoded by WP_066068521.1.
- CDP + Reduced thioredoxin → DCDP + H2O + Oxidized thioredoxin in the cytosol. Ribonucleoside-diphosphate reductase (CDP) (EC 1.17.4.1), encoded by WP_066063659.1 or WP_084375168.1 or WP_084375169.1 or (WP_066072071.1 and WP_066072074.1).
- ATP + DCMP ⇌ ADP + DCDP in the cytosol. Cytidylate kinase (dCMP) (EC 2.7.4.25), encoded by WP_066060931.1.
- ATP + DCDP ⇌ ADP + DCTP in the cytosol. Nucleoside-diphosphate kinase (ATP:dCDP) (EC 2.7.4.6), encoded by WP_066060974.1.
- DCTP + H2O → DCMP + H+ + Diphosphate in the cytosol. Nucleoside triphosphate pyrophosphorylase (dctp) (EC 3.6.1.65), encoded by WP_066065602.1 or WP_066074248.1.
- DCMP + H2O → Deoxycytidine + Phosphate in the cytosol. 5'-nucleotidase (dCMP) (EC 3.1.3.89), encoded by WP_066063139.1.
- Deoxycytidine + H+ + H2O → Deoxyuridine + Ammonium in the cytosol. Deoxycytidine deaminase (EC 3.5.4.5), encoded by WP_066064138.1 or WP_066072739.1.
- ATP + Deoxyuridine → ADP + DUMP + H+ in the cytosol. Deoxyuridine kinase (ATP:Deoxyuridine) (EC 2.7.1.21), encoded by WP_066073000.1.
- DUMP + H2O → Deoxyuridine + Phosphate in the cytosol. 5'-nucleotidase (dUMP) (EC 3.1.3.89), encoded by WP_066063139.1 or WP_066066705.1.
- DUMP + 5,10-Methylenetetrahydrofolate → 7,8-Dihydrofolate + DTMP in the cytosol. Thymidylate synthase (EC 2.1.1.45), encoded by WP_066061267.1 or WP_066071645.1.
- ATP + DTMP ⇌ ADP + DTDP in the cytosol. DTMP kinase (EC 2.7.4.9), encoded by WP_066071666.1 or WP_066074703.1.
- ATP + DTDP ⇌ ADP + DTTP in the cytosol. Nucleoside-diphosphate kinase (ATP:dTDP) (EC 2.7.4.6), encoded by WP_066060974.1.
- DTTP + H2O → DTMP + H+ + Diphosphate in the cytosol. Nucleoside triphosphate pyrophosphorylase (dttp) (EC 3.6.1.19), encoded by WP_066074248.1.
- DTMP + H2O → Phosphate + Thymidine in the cytosol. 5'-nucleotidase (dTMP) (EC 3.1.3.89), encoded by WP_066063139.1 or WP_066066705.1.
- ATP + Thymidine → ADP + DTMP + H+ in the cytosol. Thymidine kinase (ATP:thymidine) (EC 2.7.1.21), encoded by WP_066073000.1.
- ATP + DUMP ⇌ ADP + DUDP in the cytosol. Uridylate kinase (dUMP) (EC 2.7.4.9), encoded by WP_066060931.1 or WP_066068786.1 or WP_066074703.1.
- ATP + DUDP ⇌ ADP + DUTP in the cytosol. Nucleoside-diphosphate kinase (ATP:dUDP) (EC 2.7.4.6), encoded by WP_066060974.1.
- CTP + H2O → CMP + H+ + Diphosphate in the cytosol. Nucleoside triphosphate pyrophosphorylase (ctp) (EC 3.6.1.8), encoded by WP_066065602.1 or WP_066074248.1.
- CTP + Reduced thioredoxin → DCTP + H2O + Oxidized thioredoxin in the cytosol. Ribonucleoside triphosphate reductase  CTP (EC 1.17.4.2), encoded by WP_066062644.1.
- 2 GTP → 2 Diphosphate + Cyclic diguanosine monophosphate in the cytosol. Diguanylate cyclase, encoded by WP_066061546.1 or WP_066063457.1 or WP_066067571.1 or WP_066068072.1 or WP_066071554.1 or WP_066073593.1 or WP_084374908.1 or WP_084374992.1 or WP_084374998.1.
- GTP + 2 H2O → GMP + 2 H+ + 2 Phosphate in the cytosol. GTP diphosphohydrolase (EC 3.6.1.5), encoded by WP_066071606.1.
- GTP + H+ + H2O → Ammonium + XTP in the cytosol. GTP amine hydrolysis (spontaneous), spontaneous (no gene).
- H2O + XTP → H+ + Diphosphate + Xanthosine 5'-phosphate in the cytosol. Nucleoside triphosphate pyrophosphorylase (xtp) (EC 3.6.1.66), encoded by WP_066063709.1.
- H2O + 5-Phosphoguanylyl(3->5)guanosine → 2 GMP + H+ in the cytosol. Linear diguanylate phosphodiesterase, no gene assigned.
- ATP + GDP ⇌ ADP + GTP in the cytosol. Nucleoside-diphosphate kinase (ATP:GDP) (EC 2.7.4.6), encoded by WP_066060974.1.
- ATP + UDP ⇌ ADP + UTP in the cytosol. Nucleoside-diphosphate kinase (ATP:UDP) (EC 2.7.4.6), encoded by WP_066060974.1.
- H2O + UTP → H+ + Diphosphate + UMP in the cytosol. Nucleoside triphosphate pyrophosphorylase (utp) (EC 3.6.1.8), encoded by WP_066074248.1.
- Reduced thioredoxin + UTP → DUTP + H2O + Oxidized thioredoxin in the cytosol. Ribonucleoside triphosphate reductase  UTP (EC 1.17.4.2), encoded by WP_066062644.1.
- ATP + H+ + Nicotinate D-ribonucleotide ⇌ Deamino-NAD+ + Diphosphate in the cytosol. Nicotinate-nucleotide adenylyltransferase (EC 2.7.7.18), encoded by WP_066064021.1.
- H2O + Xanthosine 5'-phosphate → Phosphate + Xanthosine in the periplasm. 5'-nucleotidase (XMP) (EC 3.1.3.5), encoded by WP_084374881.1.
- H2O + IMP → Inosine + Phosphate in the periplasm. 5'-nucleotidase (IMP) (EC 3.1.3.5), encoded by WP_084374881.1.
- H2O + UMP → Phosphate + Uridine in the periplasm. 5'-nucleotidase (UMP) (EC 3.1.3.5), encoded by WP_084374881.1.
- DCMP + H2O → Deoxycytidine + Phosphate in the periplasm. 5'-nucleotidase (dCMP) (EC 3.1.3.89), encoded by WP_084374881.1.
- CMP + H2O → Cytidine + Phosphate in the cytosol. 5'-nucleotidase (CMP) (EC 3.1.3.91), encoded by WP_066063139.1 or WP_066065833.1.
- Cytidine + H+ + H2O → Ammonium + Uridine in the cytosol. Cytidine deaminase (EC 3.5.4.5), encoded by WP_066064138.1 or WP_066072739.1.
- ATP + Cytidine → ADP + CMP + H+ in the cytosol. ATP:cytidine 5'-phosphotransferase (EC 2.7.1.48), encoded by WP_066063970.1.
- Cytidine + GTP → CMP + GDP + H+ in the cytosol. Cytidine kinase (GTP) (EC 2.7.1.48), encoded by WP_066063970.1.
- CMP + H2O → Cytidine + Phosphate in the periplasm. 5'-nucleotidase (CMP) (EC 3.1.3.91), encoded by WP_084374881.1.
- DTMP + H2O → Phosphate + Thymidine in the periplasm. 5'-nucleotidase (dTMP) (EC 3.1.3.89), encoded by WP_084374881.1.
- DAMP + H2O → Deoxyadenosine + Phosphate in the periplasm. 5'-nucleotidase (dAMP) (EC 3.1.3.89), encoded by WP_084374881.1.
- AMP + H2O → Adenosine + Phosphate in the cytosol. 5'-nucleotidase (AMP) (EC 3.1.3.5), encoded by WP_066063139.1 or WP_066065833.1.
- Adenosine + H+ + H2O → Inosine + Ammonium in the cytosol. Adenosine deaminase (EC 3.5.4.4), encoded by WP_066073890.1.
- Adenosine + ATP → ADP + AMP + H+ in the cytosol. Adenosine kinase (EC 2.7.1.74), encoded by WP_066074773.1.
- AMP + H2O → Adenosine + Phosphate in the periplasm. 5'-nucleotidase (AMP) (EC 3.1.3.5), encoded by WP_084374881.1.
- DGMP + H2O → Deoxyguanosine + Phosphate in the periplasm. 5'-nucleotidase (dGMP) (EC 3.1.3.89), encoded by WP_084374881.1.
- GMP + H2O → Guanosine + Phosphate in the periplasm. 5'-nucleotidase (GMP) (EC 3.1.3.5), encoded by WP_084374881.1.
- GTP + H2O → GDP + H+ + Phosphate in the cytosol. Nucleoside-triphosphatase (GTP) (EC 3.6.5.6), encoded by WP_066068521.1.
- GTP + H2O → GMP + H+ + Diphosphate in the cytosol. Nucleoside triphosphate pyrophosphorylase (gtp) (EC 3.6.1.8), encoded by WP_066074248.1 or WP_066074645.1.
- ATP + H2O → AMP + H+ + Diphosphate in the cytosol. Nucleoside triphosphate pyrophosphorylase (atp) (EC 3.6.1.8), encoded by WP_066074248.1.
- ADP + Reduced thioredoxin → DADP + H2O + Oxidized thioredoxin in the cytosol. Ribonucleoside-diphosphate reductase (ADP) (EC 1.17.4.1), encoded by WP_066063659.1 or WP_084375168.1 or WP_084375169.1 or (WP_066072071.1 and WP_066072074.1).
- ATP + DAMP ⇌ ADP + DADP in the cytosol. Deoxyadenylate kinase (EC 2.7.4.3), encoded by WP_066061025.1 or WP_066072361.1.
- ATP + DADP ⇌ ADP + DATP in the cytosol. Nucleoside-diphosphate kinase (ATP:dADP) (EC 2.7.4.6), encoded by WP_066060974.1.
- DATP + H+ + H2O → DITP + Ammonium in the cytosol. DATP amine hydrolysis (spontaneous), spontaneous (no gene).
- DITP + H2O → DIMP + H+ + Diphosphate in the cytosol. Nucleoside triphosphate pyrophosphorylase (ditp) (EC 3.6.1.66), encoded by WP_066063709.1 or WP_066074248.1.
- DIMP + H2O → Deoxyinosine + Phosphate in the cytosol. 5'-nucleotidase (dIMP), no gene assigned.
- DATP + H2O → DAMP + H+ + Diphosphate in the cytosol. Nucleoside triphosphate pyrophosphorylase (datp) (EC 3.6.1.19), encoded by WP_066074248.1.
- DAMP + H2O → Deoxyadenosine + Phosphate in the cytosol. 5'-nucleotidase (dAMP) (EC 3.1.3.89), encoded by WP_066063139.1.
- Deoxyadenosine + H+ + H2O → Deoxyinosine + Ammonium in the cytosol. Deoxyadenosine deaminase (EC 3.5.4.4), encoded by WP_066073890.1.
- GDP + Reduced thioredoxin → DGDP + H2O + Oxidized thioredoxin in the cytosol. Ribonucleoside-diphosphate reductase (GDP) (EC 1.17.4.1), encoded by WP_066063659.1 or WP_084375168.1 or WP_084375169.1 or (WP_066072071.1 and WP_066072074.1).
- ATP + DGMP ⇌ ADP + DGDP in the cytosol. Deoxyguanylate kinase (dGMP:ATP) (EC 2.7.4.8), encoded by WP_066068496.1 or WP_066073113.1.
- ATP + DGDP ⇌ ADP + DGTP in the cytosol. Nucleoside-diphosphate kinase (ATP:dGDP) (EC 2.7.4.6), encoded by WP_066060974.1.
- DGTP + H2O → DGMP + H+ + Diphosphate in the cytosol. Nucleoside triphosphate pyrophosphorylase (dgtp) (EC 3.6.1.19), encoded by WP_066074248.1 or WP_066074645.1.
- DGMP + H2O → Deoxyguanosine + Phosphate in the cytosol. 5'-nucleotidase (dGMP) (EC 3.1.3.89), encoded by WP_066063139.1.
- Reduced thioredoxin + UDP → DUDP + H2O + Oxidized thioredoxin in the cytosol. Ribonucleoside-diphosphate reductase (UDP) (EC 1.17.4.1), encoded by WP_066063659.1 or WP_084375168.1 or WP_084375169.1 or (WP_066072071.1 and WP_066072074.1).
- ATP + Reduced thioredoxin → DATP + H2O + Oxidized thioredoxin in the cytosol. Ribonucleoside triphosphate reductase  ATP (EC 1.17.4.2), encoded by WP_066062644.1.
- GTP + Reduced thioredoxin → DGTP + H2O + Oxidized thioredoxin in the cytosol. Ribonucleoside triphosphate reductase  GTP (EC 1.17.4.2), encoded by WP_066062644.1.

Subsystem: Nucleotide Salvage Pathway